Central Metabolism in Asticcacaulis taihuensis CGMCC 1 3431
Subsystem of EMBL GEMs Asticcacaulis taihuensis CGMCC 1 3431, a genome-scale metabolic model of Asticcacaulis taihuensis CGMCC 1 3431. It holds 4 reactions and 5 genes.
The model file names no subsystems; reactions are grouped by the subsystem or pathway that their identifiers have in BiGG, VMH, KEGG or MetaCyc, so a group may be only a fragment of its pathway.

1. Glycerol-3-phosphate dehydrogenase (FAD) (G3PD), EC 1.1.99.5
   FAD + Glycerol 3-phosphate -> Dihydroxyacetone phosphate + FADH2  (cytosol)
   Genes: WP_090649006.1

2. Inositol 2-dehydrogenase (INS2D), EC 1.1.1.18
   Myo-Inositol + NAD+ -> H+ + NADH + 2-Inosose  (cytosol)
   Genes: WP_090648443.1

3. 3-oxoacid CoA-transferase (Succinyl-CoA: acetoacetate) (OCOAT1), EC 2.8.3.5
   Acetoacetate + Succinyl-CoA -> Acetoacetyl-CoA + Succinate  (cytosol)
   Genes: WP_090644210.1 or WP_090644212.1 or (WP_090644210.1 and WP_090644212.1)

4. Pyruvate,phosphate dikinase. (PPDK), EC 2.7.9.1
   ATP + Phosphate + Pyruvate -> AMP + H+ + Phosphoenolpyruvate + Diphosphate  (cytosol)
   Genes: WP_090648338.1